Exopolysaccharide biosynthesis - Vagococcus luciliae
KEGG pathway vlc00543
Organism: Vagococcus luciliae (Prokaryotes > Bacteria > Bacilli > Vagococcus)
Genes are placed on KEGG's reference pathway by orthology. The organism may not use every step.
Class: Metabolism > Glycan biosynthesis and metabolism

## Genes
tagO (G314FT_00010): putative undecaprenyl-phosphate N-acetylglucosaminyl 1-phosphate transferase [K02851; EC 2.7.8.33, 2.7.8.35]
G314FT_02680: hypothetical protein [K00640; EC 2.3.1.30]
